MapMan bin: Protein homeostasis > ubiquitin-proteasome system > membrane-associated protein degradation > ER-associated protein degradation (ERAD) > delivery to proteasome > ubiquitin shuttling factor (RAD23)
Species: Trochodendron aralioides
Database: MapMan bin assignment (PLAZA 5.0)
Identifier: 19.2.4.2.4.1
Parent bin: Protein homeostasis > ubiquitin-proteasome system > membrane-associated protein degradation > ER-associated protein degradation (ERAD) > delivery to proteasome

Genes assigned to this bin (4):
TAR371G1262, TAR622G0705, TAR625G1188, TAR629G2621
